Organism: Dichelobacter nodosus VCS1703A. Proteins placed by automatic annotation (unreviewed entries).

Member: UDP-glucose 4-epimerase (EC 5.1.3.2). Genes: galE (DNO_0941, A5EY53)
  UDP-alpha-D-glucose = UDP-alpha-D-galactose [RHEA:22168]

Pathway: galactose metabolism (carbohydrate metabolism) in Dichelobacter nodosus VCS1703A.
